Organism: Durio zibethinus
Source: MapMan bin assignment (PLAZA 5.0)

Genes assigned to this bin (4):
Duzib052G0193, Duzib132G0449, Duzib248G0534, Duzib248G1181

MapMan bin: Cell wall organisation > hemicellulose > xyloglucan > modification and degradation > 1,2-alpha-fucosidase
Identifier: 21.2.1.2.3
Parent bin: Cell wall organisation > hemicellulose > xyloglucan > modification and degradation
